ABC transporters - Bombus impatiens (common eastern bumble bee)
KEGG pathway bim02010
Organism: Bombus impatiens (common eastern bumble bee) (Eukaryotes > Animals > Insects > Hymenoptera)
Projected from a reference pathway through KEGG orthologs, so not all of it need apply to this organism.
Class: Environmental Information Processing > Membrane transport

[Genes]
ldd (100745943): ATP-binding cassette sub-family A member 13 isoform X2 [K05641]
100742829: ATP-binding cassette sub-family A member 1 [K05643]
100748755: ATP-binding cassette sub-family A member 5 isoform X2 [K05648]
100745679: ATP-binding cassette sub-family B member 8, mitochondrial [K05655]
100745287: ATP-binding cassette sub-family B member 10, mitochondrial [K05657]
Mdr49 (100745824): multidrug resistance protein homolog 49 isoform X1 [K05658; EC 7.6.2.2]
Hmt-1 (100745807): ATP-binding cassette sub-family B member 6, mitochondrial [K05661]
ABCB7 (100742626): ATP-binding cassette sub-family B member 7, mitochondrial isoform X2 [K05662]
MRP (100742783): multidrug resistance-associated protein 1 isoform X5 [K05665; EC 7.6.2.3]
100745129: multidrug resistance-associated protein 4 isoform X1 [K05673]
100745252: multidrug resistance-associated protein 4-like isoform X1 [K05673]
Cftr (100745420): probable multidrug resistance-associated protein lethal(2)03659 isoform X2 [K05673]
100746022: probable multidrug resistance-associated protein lethal(2)03659 isoform X1 [K05673]
100746604: multidrug resistance-associated protein 4 isoform X1 [K05673]
105681556: multidrug resistance-associated protein 5 isoform X1 [K05668]
100749121: multidrug resistance-associated protein 7 [K05674]
Sur (100740416): ATP-binding cassette sub-family C member Sur isoform X2 [K05033]
ABCD (100740709): ATP-binding cassette sub-family D member 1 [K05676; EC 7.6.2.4]
Pmp70 (100742596): ATP-binding cassette sub-family D member 3 [K05677; EC 7.6.2.4]
100741195: ATP-binding cassette sub-family G member 1 isoform X1 [K05679]
Atet (100745847): ATP-binding cassette sub-family G member 4 isoform X1 [K05679]
100746172: ATP-binding cassette sub-family G member 4 isoform X2 [K05679]
100746292: ATP-binding cassette sub-family G member 1 isoform X1 [K05679]
100748016: ATP-binding cassette sub-family G member 1 isoform X1 [K05679]
100741314: ATP-binding cassette sub-family G member 4 isoform X1 [K05680]
100741555: ATP-binding cassette sub-family G member 4 isoform X1 [K05680]
E23 (100745846): ABC transporter G family member 22 isoform X2 [K05681]
100740162: ATP-binding cassette sub-family G member 5 isoform X1 [K05683]
100750140: ATP-binding cassette sub-family G member 5 isoform X1 [K05684]
